# Lipoic acid metabolism - Paenarthrobacter ilicis
KEGG pathway pil00785
Organism: Paenarthrobacter ilicis (Prokaryotes > Bacteria > Actinomycetota > Paenarthrobacter)
The steps and any description are KEGG's general ones. This genome's genes are matched to them by orthology.
Only part of this genome's gene assignments is listed here.
Class: Metabolism > Metabolism of cofactors and vitamins

[Reactions]
Enzyme N6-(dihydrolipoyl)lysine <=> Enzyme N6-(lipoyl)lysine. Enzyme N6-(dihydrolipoyl)lysine + NAD+ <=> Enzyme N6-(lipoyl)lysine + NADH + H+ (R07618, EC 1.8.1.4). Catalysed by dihydrolipoyl dehydrogenase: lpdA (GMCHHGAN_001576).
Dihydrolipoylprotein <=> Lipoylprotein. Dihydrolipoylprotein + NAD+ <=> Lipoylprotein + NADH + H+ (R03815, EC 1.8.1.4). Catalysed by dihydrolipoyl dehydrogenase: lpdA.
